Beta oxidation of di-unsaturated fatty acids (n-6) (peroxisomal) in Homo sapiens
Subsystem of ecHumanGEM (ecModels, model), a genome-scale metabolic model of Homo sapiens. It holds 30 reactions and 11 genes.

- linoleoyl-CoA + O2 → pmet_HMR_3301 in the peroxisome. (arm), encoded by ACOX3 or ACOX1.
- 8.0051e-05 prot_O15254 [cytosol] + pmet_HMR_3301 [peroxisome] → H2O2 [peroxisome] + trans,cis,cis-2,9,12-octadecatrienoyl-CoA [peroxisome]. (No1), encoded by ACOX3.
- H2O [peroxisome] + trans,cis,cis-2,9,12-octadecatrienoyl-CoA [peroxisome] + 3.858e-09 prot_P40939 [cytosol] + 3.858e-09 prot_Q08426 [cytosol] + 3.858e-09 prot_O75521 [cytosol] + 3.858e-09 prot_P42126 [cytosol] → (3S)-3-hydroxylinoleoyl-CoA [peroxisome]. (No1), encoded by HADHA and EHHADH and ECI1 and ECI2.
- (3S)-3-hydroxylinoleoyl-CoA [peroxisome] + NAD+ [peroxisome] + 1.5288e-07 prot_Q08426 [cytosol] + 1.5288e-07 prot_P09110 [cytosol] + 1.5288e-07 prot_P51659 [cytosol] → 3-oxolinoleoyl-CoA [peroxisome] + H+ [peroxisome] + NADH [peroxisome]. (No1), encoded by ACAA1 and EHHADH and HSD17B4.
- 3-oxolinoleoyl-CoA [peroxisome] + CoA [peroxisome] + 1.8769e-05 prot_P09110 [cytosol] + 1.8769e-05 prot_Q9ULV0 [cytosol] → acetyl-CoA [peroxisome] + cis,cis-palmito-7,10-dienoyl-CoA [peroxisome]. (No1), encoded by ACAA1 and MYO5B.
- cis,cis-palmito-7,10-dienoyl-CoA + O2 → pmet_HMR_3306 in the peroxisome. (arm), encoded by ACOX3 or ACOX1.
- 8.0051e-05 prot_O15254 [cytosol] + pmet_HMR_3306 [peroxisome] → H2O2 [peroxisome] + trans,cis,cis-2,7,10-hexadecatrienoyl-CoA [peroxisome]. (No1), encoded by ACOX3.
- H2O [peroxisome] + trans,cis,cis-2,7,10-hexadecatrienoyl-CoA [peroxisome] + 3.858e-09 prot_P40939 [cytosol] + 3.858e-09 prot_Q08426 [cytosol] + 3.858e-09 prot_O75521 [cytosol] + 3.858e-09 prot_P42126 [cytosol] → (3S)-3-hydroxy-cis,cis-palmito-7,10-dienoyl-CoA [peroxisome]. (No1), encoded by HADHA and EHHADH and ECI1 and ECI2.
- (3S)-3-hydroxy-cis,cis-palmito-7,10-dienoyl-CoA [peroxisome] + NAD+ [peroxisome] + 1.5288e-07 prot_Q08426 [cytosol] + 1.5288e-07 prot_P09110 [cytosol] + 1.5288e-07 prot_P51659 [cytosol] → 3-oxo-cis,cis-7,10-hexadecadienoyl-CoA [peroxisome] + H+ [peroxisome] + NADH [peroxisome]. (No1), encoded by ACAA1 and EHHADH and HSD17B4.
- 3-oxo-cis,cis-7,10-hexadecadienoyl-CoA [peroxisome] + CoA [peroxisome] + 1.8769e-05 prot_P09110 [cytosol] + 1.8769e-05 prot_Q9ULV0 [cytosol] → acetyl-CoA [peroxisome] + cis,cis-myristo-5,8-dienoyl-CoA [peroxisome]. (No1), encoded by ACAA1 and MYO5B.
- cis,cis-myristo-5,8-dienoyl-CoA + O2 → pmet_HMR_3311 in the peroxisome. (arm), encoded by ACOX3 or ACOX1.
- 8.0051e-05 prot_O15254 [cytosol] + pmet_HMR_3311 [peroxisome] → H2O2 [peroxisome] + trans-2-cis,cis-5,8-tetradecatrienoyl-CoA [peroxisome]. (No1), encoded by ACOX3.
- H2O [peroxisome] + trans-2-cis,cis-5,8-tetradecatrienoyl-CoA [peroxisome] + 3.858e-09 prot_P40939 [cytosol] + 3.858e-09 prot_Q08426 [cytosol] + 3.858e-09 prot_O75521 [cytosol] + 3.858e-09 prot_P42126 [cytosol] → 3(S)-hydroxy-(5Z,8Z)-tetradecadienoyl-CoA [peroxisome]. (No1), encoded by HADHA and EHHADH and ECI1 and ECI2.
- 3(S)-hydroxy-(5Z,8Z)-tetradecadienoyl-CoA [peroxisome] + NAD+ [peroxisome] + 1.5288e-07 prot_Q08426 [cytosol] + 1.5288e-07 prot_P09110 [cytosol] + 1.5288e-07 prot_P51659 [cytosol] → 3-oxo-cis,cis-5,8-tetradecadienoyl-CoA [peroxisome] + H+ [peroxisome] + NADH [peroxisome]. (No1), encoded by ACAA1 and EHHADH and HSD17B4.
- 3-oxo-cis,cis-5,8-tetradecadienoyl-CoA [peroxisome] + CoA [peroxisome] + 1.8769e-05 prot_P09110 [cytosol] + 1.8769e-05 prot_Q9ULV0 [cytosol] → acetyl-CoA [peroxisome] + cis,cis-3,6-dodecadienoyl-CoA [peroxisome]. (No1), encoded by ACAA1 and MYO5B.
- cis,cis-3,6-dodecadienoyl-CoA [peroxisome] + 3.858e-09 prot_P40939 [cytosol] + 3.858e-09 prot_Q08426 [cytosol] + 3.858e-09 prot_O75521 [cytosol] + 3.858e-09 prot_P42126 [cytosol] → trans,cis-lauro-2,6-dienoyl-CoA [peroxisome]. (No1), encoded by HADHA and EHHADH and ECI1 and ECI2.
- H2O [peroxisome] + trans,cis-lauro-2,6-dienoyl-CoA [peroxisome] + 3.858e-09 prot_P40939 [cytosol] + 3.858e-09 prot_Q08426 [cytosol] + 3.858e-09 prot_O75521 [cytosol] + 3.858e-09 prot_P42126 [cytosol] → (3S)-3-hydroxydodec-cis-6-enoyl-CoA [peroxisome]. (No1), encoded by HADHA and EHHADH and ECI1 and ECI2.
- (3S)-3-hydroxydodec-cis-6-enoyl-CoA [peroxisome] + NAD+ [peroxisome] + 1.5288e-07 prot_Q08426 [cytosol] + 1.5288e-07 prot_P09110 [cytosol] + 1.5288e-07 prot_P51659 [cytosol] → 3-oxolaur-6-cis-enoyl-CoA [peroxisome] + H+ [peroxisome] + NADH [peroxisome]. (No1), encoded by ACAA1 and EHHADH and HSD17B4.
- 3-oxolaur-6-cis-enoyl-CoA [peroxisome] + CoA [peroxisome] + 1.8769e-05 prot_P09110 [cytosol] + 1.8769e-05 prot_Q9ULV0 [cytosol] → 4-cis-decenoyl-CoA [peroxisome] + acetyl-CoA [peroxisome]. (No1), encoded by ACAA1 and MYO5B.
- 4-cis-decenoyl-CoA → pmet_HMR_3321 in the peroxisome. (arm), encoded by ACOX3 or ACOX1.
- 8.0051e-05 prot_O15254 [cytosol] + pmet_HMR_3321 [peroxisome] → 2-trans-4-cis-decadienoyl-CoA [peroxisome] + 2 H+ [peroxisome]. (No1), encoded by ACOX3.
- 2-trans-4-cis-decadienoyl-CoA + H+ + NADH → pmet_HMR_3322 in the peroxisome. (arm), encoded by DECR1 or DECR2.
- 0.00013228 prot_Q16698 [cytosol] + pmet_HMR_3322 [peroxisome] → NAD+ [peroxisome] + trans-3-decenoyl-CoA [peroxisome]. (No1), encoded by DECR1.
- trans-3-decenoyl-CoA [peroxisome] + 3.858e-09 prot_P40939 [cytosol] + 3.858e-09 prot_Q08426 [cytosol] + 3.858e-09 prot_O75521 [cytosol] + 3.858e-09 prot_P42126 [cytosol] → (2E)-decenoyl-CoA [peroxisome]. (reversible) (No1), encoded by HADHA and EHHADH and ECI1 and ECI2.
- (2E)-decenoyl-CoA [peroxisome] + 3.858e-09 prot_P40939 [cytosol] + 3.858e-09 prot_Q08426 [cytosol] + 3.858e-09 prot_O75521 [cytosol] + 3.858e-09 prot_P42126 [cytosol] → trans-3-decenoyl-CoA [peroxisome]. (No1), encoded by HADHA and EHHADH and ECI1 and ECI2.
- 0.00013228 prot_Q9NUI1 [cytosol] + pmet_HMR_3322 [peroxisome] → NAD+ [peroxisome] + trans-3-decenoyl-CoA [peroxisome]. (No2), encoded by DECR2.
- 8.0051e-05 prot_Q15067 [cytosol] + pmet_HMR_3321 [peroxisome] → 2-trans-4-cis-decadienoyl-CoA [peroxisome] + 2 H+ [peroxisome]. (No2), encoded by ACOX1.
- 8.0051e-05 prot_Q15067 [cytosol] + pmet_HMR_3311 [peroxisome] → H2O2 [peroxisome] + trans-2-cis,cis-5,8-tetradecatrienoyl-CoA [peroxisome]. (No2), encoded by ACOX1.
- 8.0051e-05 prot_Q15067 [cytosol] + pmet_HMR_3306 [peroxisome] → H2O2 [peroxisome] + trans,cis,cis-2,7,10-hexadecatrienoyl-CoA [peroxisome]. (No2), encoded by ACOX1.
- 8.0051e-05 prot_Q15067 [cytosol] + pmet_HMR_3301 [peroxisome] → H2O2 [peroxisome] + trans,cis,cis-2,9,12-octadecatrienoyl-CoA [peroxisome]. (No2), encoded by ACOX1.